MapMan bin: Cell wall organisation > lignin > monolignol conjugation and polymerization
Species: Oryza alta
Database: MapMan bin assignment (PLAZA 5.0)
Identifier: 21.6.2
Parent bin: Cell wall organisation > lignin
Child terms with annotated genes: Cell wall organisation > lignin > monolignol conjugation and polymerization > p-coumaroyl-CoA:monolignol transferase (PMT) (5); Cell wall organisation > lignin > monolignol conjugation and polymerization > lignin laccase (11); Cell wall organisation > lignin > monolignol conjugation and polymerization > lignin peroxidase (8)

Cell wall organisation > lignin > monolignol conjugation and polymerization > p-coumaroyl-CoA:monolignol transferase (PMT) (5):
GWHGAZTO081687, GWHGAZTO054578, GWHGAZTO002127, GWHGAZTO033721, GWHGAZTO032640

Cell wall organisation > lignin > monolignol conjugation and polymerization > lignin laccase (11):
GWHGAZTO084124, GWHGAZTO035200, GWHGAZTO084126, GWHGAZTO005912, GWHGAZTO065236, GWHGAZTO001748, GWHGAZTO005913, GWHGAZTO023315, GWHGAZTO035196, GWHGAZTO035202, GWHGAZTO058231

Cell wall organisation > lignin > monolignol conjugation and polymerization > lignin peroxidase (8):
GWHGAZTO003261, GWHGAZTO029586, GWHGAZTO040230, GWHGAZTO040232, GWHGAZTO054311, GWHGAZTO054312, GWHGAZTO055624, GWHGAZTO079260
